Organism: Methylorubrum extorquens AM1. Proteins placed by automatic annotation (unreviewed entries).

Member: ureidoglycolate lyase (EC 4.3.2.3). Genes: allA (MexAM1_META1p1666, C5B0V1)
  (S)-ureidoglycolate = urea + glyoxylate [RHEA:11304]

Pathway: (S)-allantoin degradation (nitrogen metabolism) in Methylorubrum extorquens AM1.
